Organism: Petunia axillaris
Source: MapMan bin assignment (PLAZA 5.0)

Subgroup 1 (8):
Peaxi162Scf00287g00115, Peaxi162Scf00000g00744, Peaxi162Scf00064g00531, Peaxi162Scf00126g00624, Peaxi162Scf00016g00238, Peaxi162Scf00083g01217, Peaxi162Scf00111g01322, Peaxi162Scf00180g00710

Subgroup 2 (17):
Peaxi162Scf00007g01220, Peaxi162Scf00047g02226, Peaxi162Scf00459g00510, Peaxi162Scf00128g01749, Peaxi162Scf00942g00122, Peaxi162Scf00359g00213, Peaxi162Scf00012g03214, Peaxi162Scf00581g00039, Peaxi162Scf01346g00018, Peaxi162Scf00564g00613, Peaxi162Scf00045g01824, Peaxi162Scf01038g00011, Peaxi162Scf00020g01929, Peaxi162Scf00015g00927, Peaxi162Scf00382g00067, Peaxi162Scf00416g00214, Peaxi162Scf00067g01119

GATA trancription families (30):
Peaxi162Scf00102g00835, Peaxi162Scf00008g03610, Peaxi162Scf00370g00058, Peaxi162Scf00350g00013, Peaxi162Scf00003g03239, Peaxi162Scf00301g00012, Peaxi162Scf00029g00143, Peaxi162Scf00016g00151, Peaxi162Scf00454g00012, Peaxi162Scf00454g00013, Peaxi162Scf00083g00169, Peaxi162Scf00354g00048, Peaxi162Scf00102g00111, Peaxi162Scf00377g00043, Peaxi162Scf00017g00611, Peaxi162Scf01175g00018, Peaxi162Scf00366g00123, Peaxi162Scf00001g00285, Peaxi162Scf00038g00845, Peaxi162Scf00270g00317, Peaxi162Scf00299g00545, Peaxi162Scf00498g00122, Peaxi162Scf00073g00224, Peaxi162Scf00076g00929, Peaxi162Scf00190g00087,
Peaxi162Scf00299g00543, Peaxi162Scf00227g00108, Peaxi162Scf00047g01542, Peaxi162Scf01286g00002, Peaxi162Scf00536g00710

Subgroup 4 (9):
Peaxi162Scf00046g00823, Peaxi162Scf00313g00092, Peaxi162Scf00002g00717, Peaxi162Scf00026g00144, Peaxi162Scf00717g00318, Peaxi162Scf00710g00529, Peaxi162Scf00098g00134, Peaxi162Scf00013g02410, Peaxi162Scf00175g00528

Subgroup 5 (33):
Peaxi162Scf00530g00002 Peaxi162Scf00074g00347 Peaxi162Scf00129g10011 Peaxi162Scf00740g00328 Peaxi162Scf00405g01325 Peaxi162Scf00009g00023 Peaxi162Scf00345g00128 Peaxi162Scf00087g02224 Peaxi162Scf00072g00039 Peaxi162Scf00263g00072 Peaxi162Scf00530g00071 Peaxi162Scf00085g00045 Peaxi162Scf01514g00005 Peaxi162Scf00158g00123 Peaxi162Scf00389g00621 Peaxi162Scf00207g01131 Peaxi162Scf00158g00171 Peaxi162Scf01414g00012 Peaxi162Scf00274g00447 Peaxi162Scf00832g00315 Peaxi162Scf00222g00057 Peaxi162Scf00689g10026 Peaxi162Scf00524g00082 Peaxi162Scf00015g10132 Peaxi162Scf00993g00011
Peaxi162Scf00582g00084 Peaxi162Scf00013g00429 Peaxi162Scf00330g00006 Peaxi162Scf00165g01722 Peaxi162Scf00038g01316 Peaxi162Scf00679g00310 Peaxi162Scf00778g00021 Peaxi162Scf00013g00084

MapMan bin: RNA biosynthesis > transcriptional regulation > C2C2 transcription factor superfamily
Identifier: 15.5.1
Parent bin: RNA biosynthesis > transcriptional regulation
Child terms with annotated genes: RNA biosynthesis > transcriptional regulation > C2C2 transcription factor superfamily > transcription factor (BBX-DBB) (8); RNA biosynthesis > transcriptional regulation > C2C2 transcription factor superfamily > transcription factor (BBX-CO) (17); RNA biosynthesis > transcriptional regulation > C2C2 transcription factor superfamily > GATA trancription factor families (30); RNA biosynthesis > transcriptional regulation > C2C2 transcription factor superfamily > transcription factor (YABBY) (9); RNA biosynthesis > transcriptional regulation > C2C2 transcription factor superfamily > transcription factor (DOF) (33)
